One subsystem of EMBL GEMs Nonlabens spongiae JCM 13191, a genome-scale metabolic model of Nonlabens spongiae JCM 13191: 3 reactions and 2 genes.
The model file names no subsystems; reactions are grouped by the subsystem or pathway that their identifiers have in BiGG, VMH, KEGG or MetaCyc, so a group may be only a fragment of its pathway.

1. Acetyl-CoA synthetase, EC 6.2.1.1
   Acetate + ATP + CoA -> Acetyl-CoA + AMP + Diphosphate  (cytosol)
   Genes: WP_085765683.1

2. Aldose reductase (acetol)
   Acetol + H+ + NADPH -> (S)-Propane-1,2-diol + NADP+  (cytosol)

3. D-lactate dehydrogenase, EC 1.1.1.28
   D-Lactate + NAD+ <-> H+ + NADH + Pyruvate  (cytosol)
   Genes: WP_085767723.1

Genes: WP_085765683.1, WP_085767723.1

Subsystem: Pyruvate metabolism